MapMan bin: Protein translocation > nucleus > nucleocytoplasmic transport > nuclear pore complex (NPC) > central subcomplex > nucleoporin (NUP54)
Species: Medicago truncatula
Database: MapMan bin assignment (PLAZA 5.0)
Identifier: 23.5.1.1.6.4
Parent bin: Protein translocation > nucleus > nucleocytoplasmic transport > nuclear pore complex (NPC) > central subcomplex

Genes assigned to this bin (1):
- Medtr3g085590
